Type IVB secretion/DNA transfer system in Shimwellia blattae DSM 4481 NBRC 105725

Genome GCF_000262305.1 (Gammaproteobacteria); 1 of 7 orthologous groups present.

- DotG, Type IVB secretion/DNA transfer system protein DotG/IcmE, contains pentapeptide repeats (COG1357): EBL_RS06835 (WP_002439930.1, 374 aa)
Not found in this genome: DotC (COG6034), DotD (COG6035), DotE (COG6036), DotF (COG6037), DotH (COG6038), DotN (COG6039)
